L-serine biosynthesis in Blumeria hordei DH14

Class: Amino-acid biosynthesis. Proteins placed by automatic annotation (unreviewed entries).

Sub-pathway: L-serine from 3-phospho-D-glycerate
Step 2 of 3: phosphoserine transaminase (EC 2.6.1.52). Genes: BGHDH14_bgh00117 (N1JAM6)
  O-phospho-L-serine + 2-oxoglutarate = 3-phosphooxypyruvate + L-glutamate [RHEA:14329]
  4-(phosphooxy)-L-threonine + 2-oxoglutarate = (R)-3-hydroxy-2-oxo-4-phosphooxybutanoate + L-glutamate [RHEA:16573]

Not placed at a step:
Other members. Genes: BGHDH14_bgh00118 (N1JIN5)
